Pathway: Terpenoid backbone biosynthesis - Pseudomonas benzenivorans
KEGG pathway pbez00900
Organism: Pseudomonas benzenivorans (Prokaryotes > Bacteria > other Gammaproteobacteria > Pseudomonas)
The steps and any description are KEGG's general ones. This genome's genes are matched to them by orthology.
Only part of this genome's gene assignments is listed here.
Class: Metabolism > Metabolism of terpenoids and polyketides

## C5 isoprenoid biosynthesis, non-mevalonate pathway (module M00096, partly present)
1. D-Glyceraldehyde 3-phosphate + Pyruvate <=> 1-Deoxy-D-xylulose 5-phosphate. Pyruvate + D-Glyceraldehyde 3-phosphate <=> 1-Deoxy-D-xylulose 5-phosphate + CO2 (R05636, EC 2.2.1.7). Catalysed by 1-deoxy-D-xylulose-5-phosphate synthase: dxs (SBP02_17635).
2. 1-Deoxy-D-xylulose 5-phosphate => 2-C-Methyl-D-erythritol 4-phosphate. 2-C-Methyl-D-erythritol 4-phosphate + NADP+ <=> 1-Deoxy-D-xylulose 5-phosphate + NADPH + H+ (R05688, EC 1.1.1.267). Catalysed by 1-deoxy-D-xylulose-5-phosphate reductoisomerase: ispC (SBP02_14860).
3. 2-C-Methyl-D-erythritol 4-phosphate => 4-(Cytidine 5'-diphospho)-2-C-methyl-D-erythritol. 2-C-Methyl-D-erythritol 4-phosphate + CTP <=> 4-(Cytidine 5'-diphospho)-2-C-methyl-D-erythritol + Diphosphate (R05633, EC 2.7.7.60). Catalysed by 2-C-methyl-D-erythritol 4-phosphate cytidylyltransferase: ispD (SBP02_14780).
4. 4-(Cytidine 5'-diphospho)-2-C-methyl-D-erythritol => 2-Phospho-4-(cytidine 5'-diphospho)-2-C-methyl-D-erythritol. 4-(Cytidine 5'-diphospho)-2-C-methyl-D-erythritol + ATP <=> 2-Phospho-4-(cytidine 5'-diphospho)-2-C-methyl-D-erythritol + ADP (R05634, EC 2.7.1.148). Catalysed by 4-diphosphocytidyl-2-C-methyl-D-erythritol kinase: ispE (SBP02_03955).
5. 2-Phospho-4-(cytidine 5'-diphospho)-2-C-methyl-D-erythritol => 2-C-Methyl-D-erythritol 2,4-cyclodiphosphate. 2-Phospho-4-(cytidine 5'-diphospho)-2-C-methyl-D-erythritol <=> 2-C-Methyl-D-erythritol 2,4-cyclodiphosphate + CMP (R05637, EC 4.6.1.12). Catalysed by 2-C-methyl-D-erythritol 2,4-cyclodiphosphate synthase: ispF (SBP02_14760).
6. 2-C-Methyl-D-erythritol 2,4-cyclodiphosphate => 1-Hydroxy-2-methyl-2-butenyl 4-diphosphate. 2-C-Methyl-D-erythritol 2,4-cyclodiphosphate + 2 Reduced ferredoxin <=> 1-Hydroxy-2-methyl-2-butenyl 4-diphosphate + H2O + 2 Oxidized ferredoxin (R08689, EC 1.17.7.1). Catalysed by (E)-4-hydroxy-3-methylbut-2-enyl-diphosphate synthase: ispG (SBP02_04620). Alternatively: 1-Hydroxy-2-methyl-2-butenyl 4-diphosphate + H2O + Oxidized flavodoxin <=> 2-C-Methyl-D-erythritol 2,4-cyclodiphosphate + Reduced flavodoxin (R10859, EC 1.17.7.3). Catalysed by (E)-4-hydroxy-3-methylbut-2-enyl-diphosphate synthase: ispG.
7. 1-Hydroxy-2-methyl-2-butenyl 4-diphosphate => Isopentenyl diphosphate. 1-Hydroxy-2-methyl-2-butenyl 4-diphosphate + 2 Reduced ferredoxin + 2 H+ <=> Isopentenyl diphosphate + 2 Oxidized ferredoxin + H2O (R05884, EC 1.17.7.4). Catalysed by 4-hydroxy-3-methylbut-2-en-1-yl diphosphate reductase: ispH (SBP02_16810).
8. Isopentenyl diphosphate <=> Dimethylallyl diphosphate. Reaction R01123.

## C10-C20 isoprenoid biosynthesis, bacteria (module M00364, partly present)
1. Dimethylallyl diphosphate + Isopentenyl diphosphate => Geranyl diphosphate. Dimethylallyl diphosphate + Isopentenyl diphosphate <=> Diphosphate + Geranyl diphosphate (R01658, EC 2.5.1.1). Catalysed by geranylgeranyl diphosphate synthase, type II: ispA (SBP02_17630).
2. Geranyl diphosphate + Isopentenyl diphosphate => trans,trans-Farnesyl diphosphate. Geranyl diphosphate + Isopentenyl diphosphate <=> Diphosphate + trans,trans-Farnesyl diphosphate (R02003, EC 2.5.1.10). Catalysed by geranylgeranyl diphosphate synthase, type II: ispA.
3. trans,trans-Farnesyl diphosphate + Isopentenyl diphosphate => Geranylgeranyl diphosphate. trans,trans-Farnesyl diphosphate + Isopentenyl diphosphate <=> Diphosphate + Geranylgeranyl diphosphate (R02061, EC 2.5.1.29). Catalysed by geranylgeranyl diphosphate synthase, type II: ispA.

## Further reactions
* Acetyl-CoA <=> Acetoacetyl-CoA. 2 Acetyl-CoA <=> CoA + Acetoacetyl-CoA (R00238, EC 2.3.1.9). Catalysed by acetyl-CoA C-acetyltransferase: SBP02_03405, SBP02_10125.
* trans-Anhydromevalonate 5-phosphate => Isopentenyl phosphate. trans-Anhydromevalonate 5-phosphate <=> Isopentenyl phosphate + CO2 (R12895, EC 4.1.1.126). Catalysed by flavin prenyltransferase: ubiX (SBP02_17590).
* 1-Hydroxy-2-methyl-2-butenyl 4-diphosphate => Dimethylallyl diphosphate. Dimethylallyl diphosphate + 2 Oxidized ferredoxin + H2O <=> 1-Hydroxy-2-methyl-2-butenyl 4-diphosphate + 2 Reduced ferredoxin + 2 H+ (R08210, EC 1.17.7.4). Catalysed by 4-hydroxy-3-methylbut-2-en-1-yl diphosphate reductase: ispH.
* trans,trans-Farnesyl diphosphate => di-trans,poly-cis-Undecaprenyl diphosphate. trans,trans-Farnesyl diphosphate + 8 Isopentenyl diphosphate <=> di-trans,poly-cis-Undecaprenyl diphosphate + 8 Diphosphate (R06447, EC 2.5.1.31). Catalysed by undecaprenyl diphosphate synthase: uppS (SBP02_14870).
